Wnt signaling pathway - Emydura macquarii macquarii (eastern short-necked turtle)
KEGG pathway emq04310
Organism: Emydura macquarii macquarii (eastern short-necked turtle) (Eukaryotes > Animals > Reptiles > Testudines)
The steps and any description are KEGG's general ones. This genome's genes are matched to them by orthology.
Only part of this genome's gene assignments is listed here.
Class: Environmental Information Processing > Signal transduction

[Interactions and regulation (reference wiring, genes placed by orthology)]
  RSPO1 group (RSPO1, RSPO2, RSPO3, RSPO4) is linked to LGR4/LGR6 (relation type not given).
  RSPO1 group inhibits RNF43 and ZNRF3.
  ZNRF3 inhibits FZD2 group (FZD2, FZD3, FZD4, FZD8, FZD5, FZD6, FZD7, FZD1, FZD9, FZD10).
  FZD2 group acts indirectly on DVL3/DVL2/DVL1.
  DVL3/DVL2/DVL1 inhibits GSK3B.
  DVL3/DVL2/DVL1 binds CSNK2B.
  GSK3B binds FRAT2.
  GSK3B inhibits CTNNB1 by phosphorylation.
  FRAT2 binds DVL3/DVL2/DVL1.
  CTNNB1 activates TCF7.
  TCF7 induces expression of MYC, JUN, CCND1/CCND3 and PPARD.
  RNF43 inhibits FZD2 group.
  PORCN activates WNT2B group (WNT2B, WNT2, WNT4, WNT5B, WNT5A, WNT6, WNT10B, WNT10A, WNT11, WNT16, WNT1, 137151846 [WNT4], 137153205 [WNT11]).
  WNT2B group activates FZD2 group and LRP6/LRP5.
  LRP6/LRP5 binds FZD2 group.
  NOTUM inhibits WNT2B group.
  SFRP2/SFRP4 inhibits WNT2B group and FZD2 group.
  PRKACB/PRKACA binds PSEN1.
  PRKACB/PRKACA inhibits GSK3B.
  PRKACB/PRKACA phosphorylates CTNNB1.
  PSEN1 activates CTNNB1.
  CSNK1A1 binds AXIN1/AXIN2 and CTNNB1.
  AXIN1/AXIN2 binds DVL3/DVL2/DVL1, GSK3B, APC2/APC and CTNNB1.
  APC2/APC binds CTNNB1 and DVL3/DVL2/DVL1.
  LZTS2 inhibits CTNNB1.
  MAP3K7 phosphorylates NLK/137163565 [NLK].
  NLK/137163565 [NLK] inhibits TCF7 by phosphorylation.
  SMAD4/137147300 [SMAD4] activates TCF7.
  CREBBP/EP300 binds TCF7.
  DKK4/DKK1/DKK2 inhibits LRP6/LRP5.
  SOST inhibits LRP6/LRP5.
  BAMBI activates LRP6/LRP5 and FZD2 group by binding.
  BAMBI activates DVL3/DVL2/DVL1.
  APCDD1/APCDD1L inhibits WNT2B group and LRP6/LRP5.
  NKD1 activates DVL3/DVL2/DVL1.
  NKD1 inhibits DVL3/DVL2/DVL1.
  DVL3/DVL2/DVL1 acts indirectly on RAC2.
  DVL3/DVL2/DVL1 binds VANGL1/VANGL2 and PRICKLE2/PRICKLE3/PRICKLE1.
  PRICKLE2/PRICKLE3/PRICKLE1 binds VANGL1/VANGL2.
  RAC2 activates MAPK8/MAPK10/MAPK9.
  APC2/APC binds SKP1.
  CACYBP binds SKP1.
  BTRC/FBXW11 ubiquitinates CTNNB1.
  BTRC/FBXW11 binds SKP1.
  SKP1 binds CUL1.
  CUL1 binds RBX1.
  CTNNBIP1 inhibits CTNNB1.
  CTBP2/CTBP1/137144445 [CTBP] inhibits TCF7.
  CTNND2 inhibits TCF7.
  RHOA/137155848 [RHOA] acts indirectly on MAPK8/MAPK10/MAPK9.
  RHOA/137155848 [RHOA] dissociates from DAAM1/DAAM2.
  RHOA/137155848 [RHOA] activates ROCK2.
  DAAM1/DAAM2 binds DVL3/DVL2/DVL1.
  WNT11/137153205 [WNT11] activates FZD2 group.
  FZD2 group binds GPC4, ROR1/ROR2 and RYK.
  INVS binds DVL3/DVL2/DVL1.
  WNT5B/WNT5A activates FZD2 group.
  FZD2 group acts indirectly on PLCB3 group (PLCB3, PLCB2, PLCB4, PLCB1).
  PLCB3 group is linked to CAMK2G group (CAMK2G, CAMK2B, CAMK2D, CAMK2A), PPP3CB group (PPP3CB, PPP3CC, PPP3CA, PPP3R1) and PRKCA/PRKCB/PRKCG via Calcium cation.
  PPP3CB group dephosphorylates NFATC1/NFATC3/NFATC4.

[Genes]
  PORCN (137155788): O-palmitoleoyl transferase [K00181; EC 2.3.1.250]
  WNT2B (137160290): wingless-type MMTV integration site family, member 2 [K00182]
  WNT2 (137163676): wingless-type MMTV integration site family, member 2 [K00182]
  137151846: wingless-type MMTV integration site family, member 4 [K00408]
  WNT4 (137165166): wingless-type MMTV integration site family, member 4 [K00408]
  WNT5B (137145417): wingless-type MMTV integration site family, member 5 [K00444]
  WNT5A (137150333): wingless-type MMTV integration site family, member 5 [K00444]
  WNT6 (137167776): wingless-type MMTV integration site family, member 6 [K00445]
  WNT10B (137140985): wingless-type MMTV integration site family, member 10 [K01357]
  WNT10A (137167775): wingless-type MMTV integration site family, member 10 [K01357]
  WNT11 (137143440): wingless-type MMTV integration site family, member 11 [K01384]
  137153205: wingless-type MMTV integration site family, member 11 [K01384]
  WNT16 (137163869): wingless-type MMTV integration site family, member 16 [K01558]
  APC2 (137157519): adenomatosis polyposis coli protein [K02085]
  APC (137167179): adenomatosis polyposis coli protein [K02085]
  CTNNB1 (137162172): catenin beta 1 [K02105]
  AXIN1 (137155138): axin 1 [K02157]
  DKK4 (137150327): dickkopf 1/2/4 [K02165]
  DKK1 (137156109): dickkopf 1/2/4 [K02165]
  DKK2 (137166461): dickkopf 1/2/4 [K02165]
  SFRP2 (137155616): secreted frizzled-related protein 2 [K02176]
  SFRP4 (137162608): secreted frizzled-related protein 4 [K02185]
  FZD2 (137158490): frizzled 2 [K02235]
  FZD3 (137158404): frizzled 3 [K02329]
  DVL3 (137145601): segment polarity protein dishevelled [K02353]
  DVL2 (137158058): segment polarity protein dishevelled [K02353]
  DVL1 (137165799): segment polarity protein dishevelled [K02353]
  FZD4 (137165971): frizzled 4 [K02354]
  FZD8 (137149221): frizzled 5/8 [K02375]
  FZD5 (137153428): frizzled 5/8 [K02375]
  FZD6 (137146180): frizzled 6 [K02376]
  FZD7 (137153487): frizzled 1/7 [K02432]
  FZD1 (137162422): frizzled 1/7 [K02432]
  TCF7 (137165306): transcription factor 7 [K02620]
  PRKCA (137152605): classical protein kinase C alpha type [K02677; EC 2.7.11.13]
  FZD9 (137146484): frizzled 9/10 [K02842]
  FZD10 (137147365): frizzled 9/10 [K02842]
  LRP6 (137141930): low density lipoprotein receptor-related protein 5/6 [K03068]
  LRP5 (137148034): low density lipoprotein receptor-related protein 5/6 [K03068]
  GSK3B (137151685): glycogen synthase kinase 3 beta [K03083; EC 2.7.11.26]
  SKP1 (137165232): S-phase kinase-associated protein 1 [K03094]
  FRAT2 (137145162): frequently rearranged in advanced T-cell lymphomas 2 [K03096]
  CSNK2B (137154951): casein kinase II subunit beta [K03115]
  WNT1 (137140986): wingless-type MMTV integration site family, member 1 [K03209]
  NKD1 (137154963): naked cuticle [K03213]
  CUL1 (137154611): cullin 1 [K03347]
  BTRC (137146078): F-box and WD-40 domain protein 1/11 [K03362]
  FBXW11 (137165470): F-box and WD-40 domain protein 1/11 [K03362]
  RBX1 (137160754): E3 ubiquitin-protein ligase RBX1 [K03868; EC 2.3.2.32]
  LGR4 (137142685): leucine-rich repeat-containing G protein-coupled receptor 4 [K04309]
  PRKACB (137146921): protein kinase A [K04345; EC 2.7.11.11]
  PRKACA (137163540): protein kinase A [K04345; EC 2.7.11.11]
  PPP3CB (137146588): serine/threonine-protein phosphatase 2B catalytic subunit [K04348; EC 3.1.3.16]
  PPP3CC (137150023): serine/threonine-protein phosphatase 2B catalytic subunit [K04348; EC 3.1.3.16]
  PPP3CA (137156684): serine/threonine-protein phosphatase 2B catalytic subunit [K04348; EC 3.1.3.16]
  MYC (137142182): Myc proto-oncogene protein [K04377]
  AXIN2 (137152600): axin 2 [K04385]
  MAP3K7 (137141206): mitogen-activated protein kinase kinase kinase 7 [K04427; EC 2.7.11.25]
  MAPK8 (137147139): mitogen-activated protein kinase 8/9/10 (c-Jun N-terminal kinase) [K04440; EC 2.7.11.24]
  MAPK10 (137159006): mitogen-activated protein kinase 8/9/10 (c-Jun N-terminal kinase) [K04440; EC 2.7.11.24]
  MAPK9 (137165487): mitogen-activated protein kinase 8/9/10 (c-Jun N-terminal kinase) [K04440; EC 2.7.11.24]
  NFATC1 (137146316): nuclear factor of activated T-cells, cytoplasmic 1 [K04446]
  JUN (137145048): transcription factor AP-1 [K04448]
  TP53 (137157967): tumor protein p53 [K04451]
  NLK (137146610): nemo like kinase [K04468; EC 2.7.11.24]
  137163565: nemo like kinase [K04468; EC 2.7.11.24]
  CTNNBIP1 (137165854): beta-catenin-interacting protein 1 (inhibitor of beta-catenin and Tcf-4) [K04493]
  CTBP2 (137143574): C-terminal binding protein [K04496; EC 1.1.1.428]
  137144445: C-terminal binding protein [K04496; EC 1.1.1.428]
  CTBP1 (137166101): C-terminal binding protein [K04496; EC 1.1.1.428]
  CREBBP (137155114): E1A/CREB-binding protein [K04498; EC 2.3.1.48]
  EP300 (137160755): E1A/CREB-binding protein [K04498; EC 2.3.1.48]
  137147300: mothers against decapentaplegic homolog 4 [K04501]
  SMAD4 (137151156): mothers against decapentaplegic homolog 4 [K04501]
  CCND1 (137159738): G1/S-specific cyclin-D1 [K04503]
  PPARD (137142221): peroxisome proliferator-activated receptor delta [K04504]
  PSEN1 (137159493): presenilin 1 [K04505; EC 3.4.23.-]
  CACYBP (137142904): calcyclin binding protein [K04507]
  VANGL1 (137151697): vang-like [K04510]
  VANGL2 (137161186): vang-like [K04510]
  PRICKLE2 (137148736): prickle [K04511]
  PRICKLE3 (137155759): prickle [K04511]
  PRICKLE1 (137163825): prickle [K04511]
  DAAM1 (137157545): dishevelled associated activator of morphogenesis [K04512]
  DAAM2 (137164157): dishevelled associated activator of morphogenesis [K04512]
  137155848: Ras homolog gene family, member A [K04513]
  RHOA (137161776): Ras homolog gene family, member A [K04513]
  CAMK2G (137146290): calcium/calmodulin-dependent protein kinase (CaM kinase) II [K04515; EC 2.7.11.17]
  CAMK2B (137147921): calcium/calmodulin-dependent protein kinase (CaM kinase) II [K04515; EC 2.7.11.17]
  CAMK2D (137160221): calcium/calmodulin-dependent protein kinase (CaM kinase) II [K04515; EC 2.7.11.17]
  CAMK2A (137165617): calcium/calmodulin-dependent protein kinase (CaM kinase) II [K04515; EC 2.7.11.17]
  CELSR1 (137163920): cadherin EGF LAG seven-pass G-type receptor 1 [K04600]
  CELSR2 (137142230): cadherin EGF LAG seven-pass G-type receptor 2 [K04601]
  CELSR3 (137150358): cadherin EGF LAG seven-pass G-type receptor 3 [K04602]
  ROR1 (137144932): receptor tyrosine kinase-like orphan receptor 1 [K05122; EC 2.7.10.1]
  ROR2 (137166834): receptor tyrosine kinase-like orphan receptor 2 [K05123; EC 2.7.10.1]
  RYK (137147038): RYK receptor-like tyrosine kinase [K05128; EC 2.7.10.1]
  PLCB3 (137150250): phosphatidylinositol phospholipase C, beta [K05858; EC 3.1.4.11]
  PLCB2 (137159698): phosphatidylinositol phospholipase C, beta [K05858; EC 3.1.4.11]
  PLCB4 (137164429): phosphatidylinositol phospholipase C, beta [K05858; EC 3.1.4.11]
  PLCB1 (137164432): phosphatidylinositol phospholipase C, beta [K05858; EC 3.1.4.11]
  PPP3R1 (137164402): serine/threonine-protein phosphatase 2B regulatory subunit [K06268]
  RAC2 (137160696): Ras-related C3 botulinum toxin substrate 2 [K07860]
  GPC4 (137153034): glypican 4 [K08110]
  LGR6 (137142321): leucine-rich repeat-containing G protein-coupled receptor 6 [K08399]
  CSNK1A1 (137165260): casein kinase 1, alpha [K08957; EC 2.7.11.1]
  CCND3 (137142334): G1/S-specific cyclin-D3 [K10152]
  BAMBI (137149198): BMP and activin membrane-bound inhibitor [K10162]
  RNF43 (137146465): E3 ubiquitin-protein ligase RNF43 [K15694; EC 2.3.2.27]
  ZNRF3 (137147380): E3 ubiquitin-protein ligase ZNRF3 [K16273; EC 2.3.2.27]
  SOST (137148302): sclerostin [K16834]
  NFATC3 (137155342): nuclear factor of activated T-cells, cytoplasmic 3 [K17333]
  NFATC4 (137149827): nuclear factor of activated T-cells, cytoplasmic 4 [K17334]
  ROCK2 (137150752): Rho-associated protein kinase 2 [K17388; EC 2.7.11.39]
  RSPO1 (137143740): R-spondin 1 [K19471]
  INVS (137167615): inversin [K19626]
  PRKCB (137144142): classical protein kinase C beta type [K19662; EC 2.7.11.13]
  PRKCG (137151981): classical protein kinase C gamma type [K19663; EC 2.7.11.13]
  NOTUM (137152501): O-palmitoleoyl-L-serine hydrolase [K19882; EC 3.1.1.98]
  ANKRD6 (137141189): ankyrin repeat domain-containing protein 6 [K21435]
  CCN4 (137141504): CCN family member 4 [K22471]
  RSPO2 (137145363): R-spondin 2 [K23097]
  RSPO3 (137152230): R-spondin 3 [K23098]
  RSPO4 (137157295): R-spondin 4 [K23099]
  CTNND2 (137167745): catenin delta-2 [K23491]
  SMAD3 (137158018): mothers against decapentaplegic homolog 3 [K23605]
  CCDC88C (137152468): protein Daple [K25811]
  APCDD1 (137152879): protein APCDD1 [K25812]
  APCDD1L (137157053): protein APCDD1 [K25812]
  LZTS2 (137145971): leucine zipper putative tumor suppressor 2 [K26471]
